DUMP biosynthesis in Hymenobacter gelipurpurascens

Class: Pyrimidine metabolism. Proteins placed by automatic annotation (unreviewed entries).

Sub-pathway: dUMP from dCTP (dUTP route)
Step 2 of 2: dUTP diphosphatase (EC 3.6.1.23). Genes: dut (SAMN06265337_3097, A0A212UCF1)
  dUTP + H2O = dUMP + diphosphate + H(+) [RHEA:10248]
